Adenosylcobalamin biosynthesis in Sinorhizobium alkalisoli

Class: Cofactor biosynthesis. Proteins placed by automatic annotation (unreviewed entries).

Sub-pathway: cob(II)yrinate a,c-diamide from precorrin-2 (aerobic route)
Step 9 of 10: hydrogenobyrinic acid a,c-diamide synthase (glutamine-hydrolyzing) (EC 6.3.5.9). Genes: cobB (A8M32_10245, A0A1E3VC82)
  hydrogenobyrinate + 2 L-glutamine + 2 ATP + 2 H2O = hydrogenobyrinate a,c-diamide + 2 L-glutamate + 2 ADP + 2 phosphate + 2 H(+) [RHEA:12544]

Sub-pathway: adenosylcobalamin from cob(II)yrinate a,c-diamide
Step 2 of 7: corrinoid adenosyltransferase (EC 2.5.1.17). Genes: A8M32_10225 (A0A1E3VC77)
  2 cob(II)yrinate a,c diamide + reduced [electron-transfer flavoprotein] + 2 ATP = 2 adenosylcob(III)yrinate a,c-diamide + 2 triphosphate + oxidized [electron-transfer flavoprotein] + 3 H(+) [RHEA:11528]
  2 cob(II)alamin + reduced [electron-transfer flavoprotein] + 2 ATP = 2 adenosylcob(III)alamin + 2 triphosphate + oxidized [electron-transfer flavoprotein] + 3 H(+) [RHEA:28671]
Step 2 of 7: corrinoid adenosyltransferase (EC 2.5.1.17). Genes: A8M32_15395 (A0A1E3VAW7)
  2 cob(II)alamin + reduced [electron-transfer flavoprotein] + 2 ATP = 2 adenosylcob(III)alamin + 2 triphosphate + oxidized [electron-transfer flavoprotein] + 3 H(+) [RHEA:28671]
  2 cob(II)yrinate a,c diamide + reduced [electron-transfer flavoprotein] + 2 ATP = 2 adenosylcob(III)yrinate a,c-diamide + 2 triphosphate + oxidized [electron-transfer flavoprotein] + 3 H(+) [RHEA:11528]
Step 5 of 7: adenosylcobinamide-phosphate guanylyltransferase (EC 2.7.7.62); adenosylcobinamide kinase (EC 2.7.1.156). Genes: A8M32_10210 (A0A1E3VE80)
  adenosylcob(III)inamide phosphate + GTP + H(+) = adenosylcob(III)inamide-GDP + diphosphate [RHEA:22712]
  adenosylcob(III)inamide + GTP = adenosylcob(III)inamide phosphate + GDP + H(+) [RHEA:15765]
  adenosylcob(III)inamide + ATP = adenosylcob(III)inamide phosphate + ADP + H(+) [RHEA:15769]
Step 7 of 7: adenosylcobinamide-GDP ribazoletransferase (EC 2.7.8.26). Genes: cobS (A8M32_10780, A0A1E3VCG9)
  alpha-ribazole + adenosylcob(III)inamide-GDP = adenosylcob(III)alamin + GMP + H(+) [RHEA:16049]
  alpha-ribazole 5'-phosphate + adenosylcob(III)inamide-GDP = adenosylcob(III)alamin 5'-phosphate + GMP + H(+) [RHEA:23560]

Not placed at a step:
Member: threonine-phosphate decarboxylase (EC 4.1.1.81). Genes: A8M32_10250 (A0A1E3VCA8)
  O-phospho-L-threonine + H(+) = (R)-1-aminopropan-2-yl phosphate + CO2 [RHEA:11492]
Other members. Genes: A8M32_14085 (A0A1E3VA09), A8M32_14095 (A0A1E3VA58), A8M32_14100 (A0A1E3VAA2), A8M32_14080 (A0A1E3VAJ1), A8M32_14090 (A0A1E3VAV4), cobH (A8M32_14075, A0A1E3VC56), cobQ (A8M32_10195, A0A1E3VC73), cobD (A8M32_10255, A0A1E3VCB9)
